Predicted complex EIF4E-EIF4E1B-EIF4EBP1-EIF4EBP2 and others
Organism: Homo sapiens
Complex Portal accession: CPX-24921

Components:
1. EIF4E1B (Eukaryotic translation initiation factor 4E type 1B, UniProt A6NMX2)
2. EIF4G3 (Eukaryotic translation initiation factor 4 gamma 3, UniProt O43432)
3. EIF4E (Eukaryotic translation initiation factor 4E, UniProt P06730)
4. EIF4EBP1 (Eukaryotic translation initiation factor 4E-binding protein 1, UniProt Q13541)
5. EIF4EBP2 (Eukaryotic translation initiation factor 4E-binding protein 2, UniProt Q13542)
6. EIF4ENIF1 (Eukaryotic translation initiation factor 4E transporter, UniProt Q9NRA8)

hu.MAP: huMAP3_10733.1
Evidence: machine learning method evidence used in automatic assertion (ECO:0008004)